Organism: Carica papaya
Source: MapMan bin assignment (PLAZA 5.0)

Genes assigned to this bin (3):
- Cpa.g.sc228.19
- Cpa.g.sc81.153
- Cpa.g.sc60.30

MapMan bin: External stimuli response > toxic compounds > heavy metal > metallothionein
Identifier: 26.7.1.1
Parent bin: External stimuli response > toxic compounds > heavy metal
